Biotin biosynthesis in Leptospira tipperaryensis

Class: Cofactor biosynthesis. Proteins placed by automatic annotation (unreviewed entries).

Sub-pathway: 7,8-diaminononanoate from 8-amino-7-oxononanoate (SAM route)
Step 1 of 1: adenosylmethionine--8-amino-7-oxononanoate transaminase (EC 2.6.1.62). Genes: bioA (A0128_09235, A0A1D7UWS1)
  (8S)-8-amino-7-oxononanoate + S-adenosyl-L-methionine = S-adenosyl-4-methylsulfanyl-2-oxobutanoate + (7R,8S)-7,8-diammoniononanoate [RHEA:16861]

Sub-pathway: biotin from 7,8-diaminononanoate
Step 1 of 2: dethiobiotin synthase (EC 6.3.3.3). Genes: bioD (A0128_09230, A0A1D7UWR5)
  (7R,8S)-7,8-diammoniononanoate + CO2 + ATP = (4R,5S)-dethiobiotin + ADP + phosphate + 3 H(+) [RHEA:15805]
  (7R,8S)-8-amino-7-(carboxyamino)nonanoate + ATP = (4R,5S)-dethiobiotin + ADP + phosphate + H(+) [RHEA:63684]
Step 2 of 2: biotin synthase (EC 2.8.1.6). Genes: bioB (A0128_09240, A0A1D7UWM4)
  (4R,5S)-dethiobiotin + (sulfur carrier)-SH + 2 reduced [2Fe-2S]-[ferredoxin] + 2 S-adenosyl-L-methionine = (sulfur carrier)-H + biotin + 2 5'-deoxyadenosine + 2 L-methionine + 2 oxidized [2Fe-2S]-[ferredoxin] [RHEA:22060]
